Energy Metabolism in Salinivirga cyanobacteriivorans L21 Spi D4
Subsystem of EMBL GEMs Salinivirga cyanobacteriivorans L21 Spi D4, a genome-scale metabolic model of Salinivirga cyanobacteriivorans L21 Spi D4. It holds 8 reactions and 17 genes.
The model file names no subsystems; reactions are grouped by the subsystem or pathway that their identifiers have in BiGG, VMH, KEGG or MetaCyc, so a group may be only a fragment of its pathway.

reaction | equation | compartment | EC | gene rule | PMID
FERIRDe: Quinon:iron(III) oxidoreductase | 2 Fe3+ [extracellular space] + Ubiquinol [cytosol] -> 2 Fe2+ [extracellular space] + 2 H+ [extracellular space] + Ubiquinone [cytosol] | several | - | - | -
FLNDPR2r: Flavodoxin : nadp reductase | 2 Flavodoxin reduced + H+ + Nicotinamide adenine dinucleotide - reduced + 2 Nicotinamide adenine dinucleotide phosphate <-> 2 Flavodoxin semi oxidized + Nicotinamide adenine dinucleotide + 2 Nicotinamide adenine dinucleotide phosphate - reduced | cytosol | - | - | -
NADHDH: NADH dehydrogenase | 3 H+ [cytosol] + Nicotinamide adenine dinucleotide - reduced [cytosol] + Ubiquinone [cytosol] -> Nicotinamide adenine dinucleotide [cytosol] + 2 H+ [extracellular space] + Ubiquinol [cytosol] | several | - | WP_057951990.1 or WP_057952042.1 or WP_057953713.1 or WP_057953714.1 or WP_057953715.1 or WP_057953716.1 or WP_057954834.1 or WP_057954897.1 or WP_095532297.1 | -
CYOO2pp: Cytochrome-c oxidase (2 protons translocated) periplasm | 4 H+ [cytosol] + 0.5 O2 [cytosol] + 2 Ferrocytochrome C [cytosol] -> H2O [cytosol] + 2 H+ [periplasm] + 2 Ferricytochrome c [cytosol] | several | 1.9.3.1 | WP_057954499.1 and WP_057954500.1 and WP_057954501.1 and WP_057954502.1 | -
CYTBCYTC: Cytochrome b Cytochrome c electron transfer | Ferrocytochrome c C42H53FeN8O6S2 + Ferricytochrome c <-> Ferricytochrome b + Ferrocytochrome C | cytosol | - | - | -
CYTBMQOR2pp: Cytochrome b Menaquinone oxidoreductase | Menaquinol 8 [cytosol] + 2 Ferricytochrome b [cytosol] -> Menaquinone 8 [cytosol] + 2 H+ [periplasm] + 2 Ferrocytochrome c C42H53FeN8O6S2 [cytosol] | several | - | WP_057952552.1 | -
HYDFDN: Ferredoxin NADH linked hydrogenase | 3 H+ + Nicotinamide adenine dinucleotide - reduced + Ferredoxin (reduced form 4:2) -> 2 H2 + Nicotinamide adenine dinucleotide + Ferredoxin (oxidized form 4:2) | cytosol | - | (WP_057951989.1 and WP_057951990.1 and WP_057954834.1) or (WP_057952044.1 and WP_057953578.1 and WP_095532297.1) | -
HYDFDN2r: Ferredoxin NADPH linked hydrogenase | 2 H2 + Nicotinamide adenine dinucleotide phosphate + Ferredoxin (oxidized form 4:2) <-> 3 H+ + Nicotinamide adenine dinucleotide phosphate - reduced + Ferredoxin (reduced form 4:2) | cytosol | - | WP_057951989.1 and WP_057951990.1 and WP_057954834.1 | -

Genes: WP_057954499.1, WP_057954500.1, WP_057954501.1, WP_057954502.1, WP_057952552.1, WP_057951989.1, WP_057951990.1, WP_057954834.1, WP_057952044.1, WP_057953578.1, WP_095532297.1, WP_057952042.1, WP_057953713.1, WP_057953714.1, WP_057953715.1, WP_057953716.1, WP_057954897.1